Alternate Carbon Metabolism in Thauera terpenica 58Eu
Subsystem of EMBL GEMs Thauera terpenica 58Eu, a genome-scale metabolic model of Thauera terpenica 58Eu. It holds 59 reactions and 60 genes.
The model file names no subsystems; reactions are grouped by the subsystem or pathway that their identifiers have in BiGG, VMH, KEGG or MetaCyc, so a group may be only a fragment of its pathway.

reaction | equation | compartment | EC | gene rule | PMID
2-dehydro-D-gluconate reductase (NADH) | H+ + NADH + 2-Dehydro-D-gluconate → D-Gluconate + NAD+ | cytosol | - | WP_021249861.1 | -
5-dehydro-D-gluconate reductase | 5-Dehydro-D-gluconate + H+ + NADPH ⇌ D-Gluconate + NADP+ | cytosol | 1.1.1.69 | WP_021248693.1 | -
2-dehydro-D-gluconate reductase (NADPH) | H+ + NADPH + 2-Dehydro-D-gluconate → D-Gluconate + NADP+ | cytosol | 1.1.1.215 | WP_021249861.1 | -
2hh24dd hydratase | H2O + 2-Hydroxyhepta-2-4-dienedioate → 2,4-Dihydroxyhept-2-enedioate | cytosol | - | WP_021251089.1 | -
2,4-dihydroxyhept-2-ene-1,7-dioic acid aldolase | 2,4-Dihydroxyhept-2-enedioate → Pyruvate + Succinic semialdehyde | cytosol | 4.1.2.52 | WP_031347105.1 | -
Arabinose-5-phosphate isomerase | D-Ribulose 5-phosphate ⇌ D-Arabinose 5-phosphate | cytosol | 5.3.1.13 | WP_021250814.1 or WP_031347003.1 | -
N-acetylmuramate 6-phosphate hydrolase | N-acetylmuramate 6-phosphate + H2O → N-Acetyl-D-glucosamine 6-phosphate + D-Lactate | cytosol | 4.2.1.126 | - | -
Alcohol dehydrogenase (methanol) | Methanol + NAD+ ⇌ Formaldehyde + H+ + NADH | cytosol | 1.1.1.244 | WP_021249038.1 | -
Alcohol dehydrogenase (glycerol) | D-Glyceraldehyde + H+ + NADH ⇌ Glycerol + NAD+ | cytosol | 1.1.1.72 | WP_021250696.1 | -
Alcohol dehydrogenase (butanol) | NAD+ + Butanol ⇌ Butanal + H+ + NADH | cytosol | 1.1.1, 1.1.1.- | - | -
Aldehyde dehydrogenase (butanal, NAD) | Butanal + H2O + NAD+ → Butyrate (n-C4:0) + 2 H+ + NADH | cytosol | - | WP_021248722.1 | -
Aldehyde dehydrogenase (phenylacetaldehyde, NAD) | H2O + NAD+ + Phenylacetaldehyde ⇌ 2 H+ + NADH + Phenylacetic acid | cytosol | 1.2.1.5 | WP_021248722.1 | -
Phenylacetate-CoA ligase | ATP + CoA + Phenylacetic acid → AMP + Phenylacetyl-CoA + Diphosphate | cytosol | 6.2.1.30 | WP_021248152.1 or WP_021249074.1 or WP_021250903.1 | -
Ring 1,2-phenylacetyl-CoA epoxidase (NADPH) | H+ + NADPH + O2 + Phenylacetyl-CoA → H2O + NADP+ + Ring 1,2-epoxyphenylacetyl-CoA | cytosol | - | WP_021248145.1 and WP_021248146.1 and WP_021248147.1 and WP_021248148.1 and WP_031346302.1 | -
Ring 1,2-epoxyphenylacetyl-CoA isomerase (oxepin-CoA forming) | Ring 1,2-epoxyphenylacetyl-CoA ⇌ 2-oxepin-2(3H)-ylideneacetyl-CoA | cytosol | - | WP_021248155.1 | -
Oxepin-CoA hydrolase/ 3-oxo-5,6-dehydrosuberyl-CoA semialdehyde dehydrogenase (NADP+) | 2-oxepin-2(3H)-ylideneacetyl-CoA + 2 H2O + NADP+ → 3-oxo-5,6-dehydrosuberyl-CoA + 2 H+ + NADPH | cytosol | - | WP_021249443.1 | -
3-oxo-5,6-dehydrosuberyl-CoA thiolase | 3-oxo-5,6-dehydrosuberyl-CoA + CoA → 2,3-dehydroadipyl-CoA + Acetyl-CoA | cytosol | 2.3.1.223 | WP_021248151.1 and WP_021248155.1 | -
2,3-dehydroadipyl-CoA hydratase | 2,3-dehydroadipyl-CoA + H2O ⇌ (3S)-3-Hydroxyadipyl-CoA | cytosol | 4.2.1.17 | WP_021247503.1 or WP_021250218.1 | -
3-hydroxyadipyl-CoA dehydrogenase (NAD+) | (3S)-3-Hydroxyadipyl-CoA + NAD+ ⇌ H+ + NADH + 3-Oxoadipyl-CoA | cytosol | 1.1.1.35 | - | -
Aldehyde dehydrogenase (propanal, NADP) | H2O + NADP+ + Propanal → 2 H+ + NADPH + Propionate (n-C3:0) | cytosol | - | WP_021248068.1 | -
Acetate-CoA ligase (ADP-forming) | ATP + CoA + Propionate (n-C3:0) → ADP + Phosphate + Propanoyl-CoA | cytosol | 6.2.1.13 | WP_021247891.1 or WP_021249177.1 or WP_021249458.1 | -
Pyruvate synthase | 2-Oxobutanoate + CoA + Ferredoxin (oxidized form 4:2) ⇌ CO2 + H+ + Propanoyl-CoA + Ferredoxin (reduced form 4:2) | cytosol | - | - | -
4-methyl-2-oxopentaoate dehydrogenase (ferredoxin) | 4-Methyl-2-oxopentanoate + CoA + Ferredoxin (oxidized form 4:2) ⇌ CO2 + H+ + Isovaleryl-CoA + Ferredoxin (reduced form 4:2) | cytosol | - | - | -
3-methyl-2-oxopentanoate dehydrogenase (ferredoxin) | (S)-3-Methyl-2-oxopentanoate + CoA + Ferredoxin (oxidized form 4:2) ⇌ CO2 + H+ + 2-Methylbutanoyl-CoA + Ferredoxin (reduced form 4:2) | cytosol | - | - | -
3-oxoacid CoA-transferase (Succinyl-CoA: 3-methylbutanoate) | Succinyl-CoA + 3-Methylbutanoic acid ⇌ Succinate + Isovaleryl-CoA | cytosol | - | WP_021248276.1 | -
Phosphate acetyltransferase | Phosphate + Propanoyl-CoA → CoA + Propanoyl phosphate | cytosol | 2.3.1.8 | - | -
Propionate kinase | ADP + Propanoyl phosphate ⇌ ATP + Propionate (n-C3:0) | cytosol | 2.7.2.15 | WP_021249542.1 or WP_021250361.1 | -
L-fucose isomerase | D Arabinose ⇌ D-Ribulose | cytosol | 5.3.1.3 | WP_021251042.1 | -
3,5-cyclic-nucleotide phosphodiesterase | H2O + Cyclic diguanosine monophosphate → H+ + 5-Phosphoguanylyl(3->5)guanosine | cytosol | - | WP_021248321.1 or WP_021249249.1 or WP_021250075.1 or WP_021251150.1 or WP_031346066.1 or WP_031346764.1 or WP_084520724.1 | -
Formyl-CoA Transferase | Formyl-CoA + Oxalate ⇌ Formate + Oxalyl-CoA | cytosol | 2.8.3.16 | WP_021250089.1 | -
Fructose-1-phosphate kinase | ATP + D-Fructose 1-phosphate → ADP + D-Fructose 1,6-bisphosphate + H+ | cytosol | 2.7.1.56 | - | -
Glycerol-3-phosphate dehydrogenase (NADP) | Glycerol 3-phosphate + NADP+ ⇌ Dihydroxyacetone phosphate + H+ + NADPH | cytosol | 1.1.1.94 | WP_021251102.1 | -
Hydroxypyruvate isomerase | Hydroxypyruvate ⇌ 2-Hydroxy-3-oxopropanoate | cytosol | 5.3.1.22 | WP_021248475.1 | -
Tartronate semialdehyde reductase | 2-Hydroxy-3-oxopropanoate + H+ + NADH ⇌ (R)-Glycerate + NAD+ | cytosol | 1.1.1.60 | WP_021249099.1 or WP_031346740.1 | -
Hydroxypyruvate reductase (NADH) | H+ + Hydroxypyruvate + NADH → (R)-Glycerate + NAD+ | cytosol | 1.1.1.81 | WP_021249861.1 | -
Hydroxypyruvate reductase (NADPH) | H+ + Hydroxypyruvate + NADPH → (R)-Glycerate + NADP+ | cytosol | 1.1.1.81 | WP_021249861.1 | -
Lactaldehyde dehydrogenase | H2O + L-Lactaldehyde + NAD+ → 2 H+ + L-Lactate + NADH | cytosol | 1.2.1.22 | WP_021248068.1 or WP_021248722.1 or WP_021250696.1 | -
2-methylcitrate dehydratase | 2-Methylcitrate → Cis-2-Methylaconitate + H2O | cytosol | 4.2.1.79 | - | -
2-methylisocitrate dehydratase | Cis-2-Methylaconitate + H2O ⇌ Methylisocitrate | cytosol | 4.2.1.99 | WP_021249803.1 | -
Methylmalonyl-CoA mutase | Succinyl-CoA → (S)-Methylmalonyl-CoA | cytosol | - | WP_031347525.1 | -
Methylmalonyl-CoA decarboxylase | H+ + (S)-Methylmalonyl-CoA → CO2 + Propanoyl-CoA | cytosol | 4.1.1.9 | - | -
Methylmalonyl-CoA epimerase | (R)-Methylmalonyl-CoA ⇌ (S)-Methylmalonyl-CoA | cytosol | 5.1.99.1 | WP_021250904.1 | -
Methylmalonyl-CoA mutase | Succinyl-CoA → (R)-Methylmalonyl-CoA | cytosol | 5.4.99.2 | WP_031347525.1 | -
2-oxopent-4-enoate hydratase | H2O + 2-Oxopent-4-enoate → 4-Hydroxy-2-oxopentanoate | cytosol | 4.2.1.80 | WP_021251088.1 or WP_021251089.1 | -
4-hydroxy-2-oxopentanoate aldolase | 4-Hydroxy-2-oxopentanoate → Acetaldehyde + Pyruvate | cytosol | 4.1.3.39 | WP_021249846.1 | -
Aldehyde dehydrogenase (acetaldehyde, NAD) | Acetaldehyde + H2O + NAD+ → Acetate + 2 H+ + NADH | cytosol | 1.2.1.5 | WP_021248068.1 or WP_021248156.1 or WP_021248722.1 | -
Aldehyde dehydrogenase (acetaldehyde, NADP) | Acetaldehyde + H2O + NADP+ → Acetate + 2 H+ + NADPH | cytosol | 1.2.1.5 | WP_021248068.1 | -
Phosphoglycolate phosphatase | 2-Phosphoglycolate + H2O → Glycolate + Phosphate | cytosol | 3.1.3.18 | WP_021248888.1 or WP_021250810.1 or WP_031346989.1 | -
Glycolate oxidase | Glycolate + Ubiquinone-8 → Glyoxylate + Ubiquinol-8 | cytosol | - | (WP_021247860.1 and WP_021247861.1) or (WP_021247859.1 and WP_021247860.1 and WP_021247861.1) | -
Glycolate oxidase | Glycolate + Menaquinone 8 → Glyoxylate + Menaquinol 8 | cytosol | - | (WP_021247860.1 and WP_021247861.1) or (WP_021247859.1 and WP_021247860.1 and WP_021247861.1) | -
Glycolate oxidase | 2-Demethylmenaquinone 8 + Glycolate → 2-Demethylmenaquinol 8 + Glyoxylate | cytosol | - | (WP_021247860.1 and WP_021247861.1) or (WP_021247859.1 and WP_021247860.1 and WP_021247861.1) | -
Phosphomannomutase | D-Mannose 1-phosphate ⇌ D-Mannose 6-phosphate | cytosol | 5.4.2.8 | WP_021249860.1 | -
Mannose-6-phosphate isomerase | D-Mannose 6-phosphate ⇌ D-Fructose 6-phosphate | cytosol | 5.3.1.8 | - | -
Phosphopentomutase | Alpha-D-Ribose 1-phosphate ⇌ Alpha-D-Ribose 5-phosphate | cytosol | 5.4.2, 5.4.2.2, 5.4.2.7 | WP_021247865.1 | -
Ribokinase | ATP + D-Ribose → ADP + H+ + Alpha-D-Ribose 5-phosphate | cytosol | 2.7.1.15 | - | -
Taurine dioxygenase | 2-Oxoglutarate + O2 + Taurine → Aminoacetaldehyde + CO2 + H+ + Sulfite + Succinate | cytosol | 1.14.11.17 | WP_021249863.1 | -
Trehalose-phosphatase | H2O + Alpha,alpha'-Trehalose 6-phosphate → Phosphate + Trehalose | cytosol | 3.1.3.12 | WP_021249542.1 | -
Alpha,alpha-trehalase | H2O + Trehalose → 2 D-Glucose | cytosol | 3.2.1.28 | - | -
UDPglucose 4-epimerase | UDPglucose ⇌ UDPgalactose | cytosol | 5.1.3.2 | WP_021249112.1 or WP_021250242.1 or WP_040831089.1 | -

Genes: WP_021249861.1, WP_021251089.1, WP_021248693.1, WP_021250814.1, WP_031347003.1, WP_021247891.1, WP_021249177.1, WP_021249458.1, WP_021249038.1, WP_021250696.1, WP_021248722.1, WP_021248068.1, WP_021248156.1, WP_021251042.1, WP_021248321.1, WP_021249249.1, WP_021250075.1, WP_021251150.1, WP_031346066.1, WP_031346764.1, WP_084520724.1, WP_021247503.1, WP_021250218.1, WP_031347105.1, WP_021250089.1, WP_021251102.1, WP_021247860.1, WP_021247861.1, WP_021247859.1, WP_021249846.1, WP_021248475.1, WP_021249803.1, WP_021250904.1, WP_031347525.1, WP_021248276.1, WP_021251088.1, WP_021249443.1, WP_021248151.1, WP_021248155.1, WP_021248145.1, WP_021248146.1, WP_021248147.1, WP_021248148.1, WP_031346302.1, WP_021248152.1, WP_021249074.1, WP_021250903.1, WP_021248888.1, WP_021250810.1, WP_031346989.1, WP_021249860.1, WP_021249542.1, WP_021250361.1, WP_021247865.1, WP_021249863.1, WP_021249099.1, WP_031346740.1, WP_021249112.1, WP_021250242.1, WP_040831089.1